One subsystem of EMBL GEMs Desulfacinum hydrothermale DSM 13146, a genome-scale metabolic model of Desulfacinum hydrothermale DSM 13146: 7 reactions and 10 genes.
The model file names no subsystems; reactions are grouped by the subsystem or pathway that their identifiers have in BiGG, VMH, KEGG or MetaCyc, so a group may be only a fragment of its pathway.

reaction | equation | compartment | EC | gene rule | PMID
Alanine racemase | L-Alanine ⇌ D-Alanine | cytosol | 5.1.1.1 | WP_084056702.1 | -
D-Amino acid dehydrogenase | D-Alanine + FAD + H2O → FADH2 + Ammonium + Pyruvate | cytosol | 1.4.99.1 | WP_084057905.1 | -
L-alanine transaminase | 2-Oxoglutarate + L-Alanine ⇌ L-Glutamate + Pyruvate | cytosol | 2.6.1.2 | WP_084055920.1 or WP_084057643.1 | -
Aspartate transaminase | 2-Oxoglutarate + L-Aspartate ⇌ L-Glutamate + Oxaloacetate | cytosol | 2.6.1.1 | WP_084056111.1 or WP_084056582.1 or WP_084058855.1 | -
L-asparaginase | L-Asparagine + H2O → L-Aspartate + Ammonium | periplasm | 3.5.1.38 | WP_084059045.1 | -
L-asparaginase | L-Asparagine + H2O → L-Aspartate + Ammonium | cytosol | 3.5.1.38 | WP_084059045.1 | -
Asparagine synthase (glutamine-hydrolysing) | L-Aspartate + ATP + L-Glutamine + H2O → AMP + L-Asparagine + L-Glutamate + H+ + Diphosphate | cytosol | 6.3.5.4 | WP_084058502.1 or WP_084058580.1 | -

Genes: WP_084056702.1, WP_084055920.1, WP_084057643.1, WP_084059045.1, WP_084058502.1, WP_084058580.1, WP_084056111.1, WP_084056582.1, WP_084058855.1, WP_084057905.1

Subsystem: Alanine and Aspartate Metabolism